A KEGG organism pathway
Organism: Lonsdalea britannica (Prokaryotes > Bacteria > Enterobacteria > Lonsdalea)
The steps and any description are KEGG's general ones. This genome's genes are matched to them by orthology.

Reactions
- 3-Hydroxyanthranilate => Cinnavalininate. 2 3-Hydroxyanthranilate + 4 Oxygen <=> Cinnavalininate + 2 Superoxide + 2 Hydrogen peroxide + 2 H+ (R02670, EC 1.11.1.6). Catalysed by catalase: CKQ53_01170, CKQ53_01205, CKQ53_10040.
- (Indol-3-yl)acetamide => Indole-3-acetate. (Indol-3-yl)acetamide + H2O <=> Indole-3-acetate + Ammonia (R03096, EC 3.5.1.4). Catalysed by amidase: CKQ53_16385.
- 3-Indoleacetonitrile => Indole-3-acetate. 3-Indoleacetonitrile + 2 H2O <=> Indole-3-acetate + Ammonia (R03093, EC 3.5.5.1). Catalysed by nitrilase: CKQ53_15000, CKQ53_16400.
- 2-Oxoadipate => Glutaryl-CoA. 2-Oxoadipate + CoA + NAD+ <=> Glutaryl-CoA + CO2 + NADH + H+ (R01933, EC 1.2.1.-). Catalysed by dihydrolipoyl dehydrogenase: lpdA (CKQ53_02315); 2-oxoglutarate dehydrogenase E2 component (dihydrolipoamide succinyltransferase): CKQ53_10565.

This pathway is Tryptophan metabolism - Lonsdalea britannica.
KEGG pathway lbq00380
Class: Metabolism > Amino acid metabolism
